AGORA2 Anaerococcus vaginalis ATCC 51170: Methionine and cysteine metabolism
Organism: Anaerococcus vaginalis ATCC 51170
10 reactions and 14 genes.

1. Adenosylhomocysteinase (AHC), EC 3.3.1.1
   S-Adenosyl-L-homocysteine + H2O <=> Adenosine + L-homocysteine  (cytosol)
   Genes: g.2788.peg.1381

2. Cystathionine Beta-Synthase (CYSTS), EC 4.2.1.22
   L-homocysteine + L-serine => L-cystathionine + H2O  (cytosol)
   Genes: 655811.4.136_5.peg

3. S-adenosylhomocysteine nucleosidase reversible (AHCYSNS_r), EC 3.2.2.9
   S-Adenosyl-L-homocysteine + H2O <=> Adenine + S-Ribosyl-L-homocysteine  (cytosol)
   Genes: g.2788.peg.746 and g.2788.peg.746

4. 3-Mercaptolactate:NAD+ Oxidoreductase (MCLOR), EC 1.1.1.27
   3-Mercaptolactate + NAD+ <=> H+ + 3-mercaptopyruvate + NADH  (cytosol)
   Genes: g.2788.peg.720 or g.2788.peg.201

5. L-methionine-S-oxide reductase, reversible (METSOXR1r), EC 1.8.4.13, 1.8.4.14
   L-Methionine Sulfoxide + Reduced thioredoxin <=> H2O + L-methionine + Oxidized thioredoxin  (cytosol)
   Genes: g.2788.peg.3 or g.2788.peg.1537

6. Methionine Adenosyltransferase (METAT), EC 2.5.1.6
   ATP + H2O + L-methionine => S-Adenosyl-L-methionine + phosphate + Diphosphate  (cytosol)
   Genes: g.2788.peg.792

7. cysteine synthase (Thiosulfate) (CYSS3r), EC 2.5.1.47
   O-Acetyl-L-serine + Reduced thioredoxin + thiosulfate(2-) <=> Acetate + L-cysteine + H+ + Sulfite + Oxidized thioredoxin  (cytosol)
   Genes: 655811.4.peg.136

8. Serine acetyltransferase (EC 2.3.1.30) (SERATi)
   Acetyl-CoA + L-serine => O-Acetyl-L-serine + CoA  (cytosol)
   Genes: 655811.4.135_1.peg

9. cysteine synthase (CYSS), EC 2.5.1.47
   O-Acetyl-L-serine + Hydrogen sulfide => Acetate + L-cysteine + H+  (cytosol)
   Genes: 655811.4.136_5.peg

10. L-Serine Ammonia-Lyase Ec:4.3.1.17 (r0060)
   L-serine => Ammonium + Pyruvate  (cytosol)
   Genes: (g.2788.peg.55 or g.2788.peg.434) and (g.2788.peg.879 or g.2788.peg.150)